Organism: Paraeggerthella hongkongensis. Proteins placed by automatic annotation (unreviewed entries).

Sub-pathway: 1,4-dihydroxy-2-naphthoate from chorismate
Step 2 of 7: 2-succinyl-5-enolpyruvyl-6-hydroxy-3-cyclohexene-1-carboxylic-acid synthase (EC 2.2.1.9). Genes: menD (DMP08_03910, A0A3N0BHZ5)
  isochorismate + 2-oxoglutarate + H(+) = 5-enolpyruvoyl-6-hydroxy-2-succinyl-cyclohex-3-ene-1-carboxylate + CO2 [RHEA:25593]
Step 6 of 7: 1,4-dihydroxy-2-naphthoyl-CoA synthase (EC 4.1.3.36). Genes: menB (DMP08_03920, A0A3N0BGS8)
  2-succinylbenzoyl-CoA + H(+) = 1,4-dihydroxy-2-naphthoyl-CoA + H2O [RHEA:26562]

Not placed at a step:
Other members. Genes: menC (DMP08_03925, A0A3N0BGV4)

Pathway: 1,4-dihydroxy-2-naphthoate biosynthesis (quinol/quinone metabolism) in Paraeggerthella hongkongensis.
